# Phytohormone action > signalling peptides > NCRP (non-cysteine-rich-peptide) category > GLV/RGF/CLEL-peptide activity > RGF-precursor polypeptide

Organism: Coffea canephora
Source: MapMan bin assignment (PLAZA 5.0)

Genes assigned to this bin (4):
Cc04_g08140, Cc06_g07510, Cc07_g04580, Cc07_g16670

Identifier: 11.10.1.8.1
Parent bin: Phytohormone action > signalling peptides > NCRP (non-cysteine-rich-peptide) category > GLV/RGF/CLEL-peptide activity
